Phosphatidylglycerol biosynthesis in Anaeromicropila populeti

Class: Phospholipid metabolism. Proteins placed by automatic annotation (unreviewed entries).

Sub-pathway: phosphatidylglycerol from CDP-diacylglycerol
Step 1 of 2: CDP-diacylglycerol--glycerol-3-phosphate 1-phosphatidyltransferase (EC 2.7.8.5). Genes: SAMN05661086_02400 (A0A1I6KGN2)
  a CDP-1,2-diacyl-sn-glycerol + sn-glycerol 3-phosphate = a 1,2-diacyl-sn-glycero-3-phospho-(1'-sn-glycero-3'-phosphate) + CMP + H(+) [RHEA:12593]
